Teichoic acid biosynthesis - Glutamicibacter creatinolyticus
KEGG pathway gcr00552
Organism: Glutamicibacter creatinolyticus (Prokaryotes > Bacteria > Actinomycetota > Glutamicibacter)
Projected from a reference pathway through KEGG orthologs, so not all of it need apply to this organism.
Class: Metabolism > Glycan biosynthesis and metabolism

[Reactions]
* di-trans,poly-cis-Undecaprenyl diphosphate => di-trans,poly-cis-Undecaprenyl phosphate. di-trans,poly-cis-Undecaprenyl diphosphate + H2O <=> di-trans,poly-cis-Undecaprenyl phosphate + Orthophosphate (R05627, EC 3.6.1.27). Catalysed by undecaprenyl-diphosphatase: uppP (GcLGCM259_1402).
* UDP-N-acetyl-D-glucosamine + di-trans,poly-cis-Undecaprenyl phosphate => N-Acetyl-alpha-D-glucosaminyl-diphospho-ditrans,octacis-undecaprenol. UDP-N-acetyl-D-glucosamine + di-trans,poly-cis-Undecaprenyl phosphate <=> N-Acetyl-alpha-D-glucosaminyl-diphospho-ditrans,octacis-undecaprenol + UMP (R12859, EC 2.7.8.33). Catalysed by UDP-GlcNAc:undecaprenyl-phosphate/decaprenyl-phosphate GlcNAc-1-phosphate transferase: GcLGCM259_1040.

[Other genes on the map]
* GcLGCM259_0610: Biofilm regulatory protein A precursor
* GcLGCM259_1224: Transcriptional regulator LytR
* GcLGCM259_1232: Transcriptional regulator
